A KEGG organism pathway
Organism: Siniperca chuatsi (mandarin fish) (Eukaryotes > Animals > Fishes > other Teleostei)
Projected from a reference pathway through KEGG orthologs, so not all of it need apply to this organism.

Reaction sequence 1
Step 1: Pantothenate => D-4'-Phosphopantothenate. ATP + Pantothenate <=> ADP + D-4'-Phosphopantothenate (R03018, EC 2.7.1.33). Catalysed by type II pantothenate kinase: pank2 (122862201), pank1a (122884180).
Step 2: D-4'-Phosphopantothenate => (R)-4'-Phosphopantothenoyl-L-cysteine. ATP + D-4'-Phosphopantothenate + L-Cysteine <=> AMP + Diphosphate + (R)-4'-Phosphopantothenoyl-L-cysteine (R04230, EC 6.3.2.51). Catalysed by phosphopantothenate---cysteine ligase (ATP): ppcs (122885936).
Step 3: (R)-4'-Phosphopantothenoyl-L-cysteine => Pantetheine 4'-phosphate. (R)-4'-Phosphopantothenoyl-L-cysteine <=> Pantetheine 4'-phosphate + CO2 (R03269, EC 4.1.1.36). Catalysed by phosphopantothenoylcysteine decarboxylase: ppcdc (122875260).
Step 4: Pantetheine 4'-phosphate <=> Dephospho-CoA. ATP + Pantetheine 4'-phosphate <=> Diphosphate + Dephospho-CoA (R03035, EC 2.7.7.3). Catalysed by phosphopantetheine adenylyltransferase / dephospho-CoA kinase: coasy (122868167).
Step 5: Dephospho-CoA => CoA. ATP + Dephospho-CoA <=> ADP + CoA (R00130, EC 2.7.1.24). Catalysed by dephospho-CoA kinase: dcakd (122867744); phosphopantetheine adenylyltransferase / dephospho-CoA kinase: coasy.

Reaction sequence 2
Step 1: Uracil <=> 5,6-Dihydrouracil. 5,6-Dihydrouracil + NADP+ <=> Uracil + NADPH + H+ (R00978, EC 1.3.1.2). Catalysed by dihydropyrimidine dehydrogenase (NADP+): dpydb (122887097).
Step 2: 5,6-Dihydrouracil => 3-Ureidopropionate. 5,6-Dihydrouracil + H2O <=> 3-Ureidopropionate (R02269, EC 3.5.2.2). Catalysed by dihydropyrimidinase: dpys (122881642).
Step 3: 3-Ureidopropionate => beta-Alanine. 3-Ureidopropionate + H2O <=> beta-Alanine + CO2 + Ammonia (R00905, EC 3.5.1.6). Catalysed by beta-ureidopropionase: upb1 (122877055).
Step 4: New starting compound: Thymine => (R)-5,6-Dihydrothymine. (R)-5,6-Dihydrothymine + NADP+ <=> Thymine + NADPH + H+ (R01415, EC 1.3.1.2). Catalysed by dihydropyrimidine dehydrogenase (NADP+): dpydb.
Step 5: (R)-5,6-Dihydrothymine => (R)-3-Ureidoisobutyrate. (R)-5,6-Dihydrothymine + H2O <=> (R)-3-Ureidoisobutyrate (R03055, EC 3.5.2.2). Catalysed by dihydropyrimidinase: dpys.
Step 6: (R)-3-Ureidoisobutyrate => (R)-3-Amino-2-methylpropanoate. (R)-3-Ureidoisobutyrate + H2O <=> (R)-3-Amino-2-methylpropanoate + CO2 + Ammonia (R04666, EC 3.5.1.6). Catalysed by beta-ureidopropionase: upb1.

Further reactions
  L-Valine <=> 3-Methyl-2-oxobutanoic acid. L-Valine + 2-Oxoglutarate <=> 3-Methyl-2-oxobutanoic acid + L-Glutamate (R01214, EC 2.6.1.42). Catalysed by branched-chain amino acid aminotransferase: bcat2 (122869181), bcat1 (122871251).
  L-Aspartate => beta-Alanine. L-Aspartate <=> beta-Alanine + CO2 (R00489, EC 4.1.1.11). Catalysed by sulfinoalanine decarboxylase / aspartate 1-decarboxylase: 122881646.
  3-Aminopropanal => beta-Alanine. 3-Aminopropanal + NAD+ + H2O <=> beta-Alanine + NADH + H+ (R00904, EC 1.2.1.3). Catalysed by aldehyde dehydrogenase (NAD+): aldh16a1 (122868394), 122878954, 122878955, 122880938, aldh3a2b (122888586).
  Pantetheine 4'-phosphate <=> Dephospho-CoA. Dephospho-CoA + H2O <=> Pantetheine 4'-phosphate + AMP (R03036, EC 3.6.1.9). Catalysed by ectonucleotide pyrophosphatase/phosphodiesterase family member 1/3: enpp1 (122863482), 122864476.
  CoA + Apo-[acyl-carrier protein] => Acyl-carrier protein + Adenosine 3',5'-bisphosphate. CoA + Apo-[acyl-carrier protein] <=> Adenosine 3',5'-bisphosphate + Acyl-carrier protein (R01625, EC 2.7.8.-). Catalysed by 4'-phosphopantetheinyl transferase: aasdhppt (122879455).
  Pantetheine => Pantetheine 4'-phosphate. ATP + Pantetheine <=> ADP + Pantetheine 4'-phosphate (R02971, EC 2.7.1.33). Catalysed by type II pantothenate kinase: pank2, pank1a.
  N-((R)-Pantothenoyl)-L-cysteine => (R)-4'-Phosphopantothenoyl-L-cysteine. ATP + N-((R)-Pantothenoyl)-L-cysteine <=> ADP + (R)-4'-Phosphopantothenoyl-L-cysteine (R04391, EC 2.7.1.33). Catalysed by type II pantothenate kinase: pank2, pank1a.

This pathway is Pantothenate and CoA biosynthesis - Siniperca chuatsi (mandarin fish).
KEGG pathway schu00770
Class: Metabolism > Metabolism of cofactors and vitamins

Modules complete in this genome
  Pyrimidine degradation, uracil => beta-alanine, thymine => 3-aminoisobutanoate (M00046)
  Coenzyme A biosynthesis, pantothenate => CoA (M00120)
